L-cysteine biosynthesis in Citrobacter rodentium ICC168

Class: Amino-acid biosynthesis. Proteins placed by automatic annotation (unreviewed entries).

Sub-pathway: L-cysteine from L-serine
Step 1 of 2: serine O-acetyltransferase (EC 2.3.1.30). Genes: cysE (ROD_42091, D2TJR0)
  L-serine + acetyl-CoA = O-acetyl-L-serine + CoA [RHEA:24560]
Step 2 of 2: cysteine synthase (EC 2.5.1.47). Genes: cysK (ROD_23731, D2TSF2), cysM (ROD_23821, D2TSF9)
  O-acetyl-L-serine + hydrogen sulfide = L-cysteine + acetate [RHEA:14829]
